Organism: Malus domestica
Source: MdomesticaCyc enzyme list, placed on PMN pathways by enzyme name (computationally predicted pathway/genome database)

Reactions in order:
1. S-adenosyl-L-methionine + (E)-caffeoyl-CoA => H+ + feruloyl-CoA + S-adenosyl-L-homocysteine (EC 2.1.1.104)
   enzyme: caffeoyl-CoA O-methyltransferase, encoded by MD02G1073100, MD02G1073200, MD02G1073300, MD02G1073400, MD05G1083900, MD05G1209400, MD00G1088100
2. feruloyl-CoA + 2-oxoglutarate + dioxygen => 6'-hydroxyferuloyl-CoA + succinate + CO2 (EC 1.14.11)
   enzyme: 4-feruloyl 2-hydroxylase, encoded by MD03G1006400, MD05G1221300, MD08G1242900, MD08G1243000, MD15G1313900, MD15G1436500, MD16G1019700, MD00G1188900
3. 6'-hydroxyferuloyl-CoA => scopoletin + coenzyme A (spontaneous)

Genes (15): MD02G1073100, MD02G1073200, MD02G1073300, MD02G1073400, MD05G1083900, MD05G1209400, MD00G1088100, MD03G1006400, MD05G1221300, MD08G1242900, MD08G1243000, MD15G1313900, MD15G1436500, MD16G1019700, MD00G1188900

Pathway name: scopoletin biosynthesis

Identifier: PWY-6792
Pathway class: Coumarins Biosynthesis
Linked pathways: (E)-caffeoyl-CoA -> phenylpropanoid biosynthesis
Evidence in the reference record: experimental
References: PMID 18547395

Summary (from the reference record of this pathway):
Scopoletin (7-hydroxy-6-methoxy coumarin) is a hydroxycoumarin. It is found in a number of plant species including Arabidopsis, cassava, sweet potato, sunflower, cotton and tobacco [PMID 19004461, 18547395]. Scopoletin is thought to be involved in plant defense responses. In tobacco, accumulation of scopoletin was shown to strongly correlate with tobacco mosaic virus-induced localized acquired resistance [PMID 12060240]. Scopoletin was indicated to have many pharmacological effects as well, such as antidepressant [PMID 20599906], anti-arthritic [PMID 21078410], anti-gastro-esophageal inflammatory [PMID 21163341], potential in ameliorate insulin resistance [PMID 20886413], and potential in treatment of hypertriglyceridemia [PMID 17786283]. In addition, it was also shown to have antitermite activity [PMID 20563628]. The biosynthesis pathway leading to scopoletin in plants is still largely unclear. Genetic and biochemical evidence in Arabidopsis supports that, in this plant, scopoletin is derived from feruloyl-CoA, not ferulate [PMID 18547395] as previously thought. A 2-oxoglutarate-dependent dioxygenase is responsible for the ortho-hydroxylation of feruloyl-CoA, an important branch point from lignin biosynthesis. Ortho-hydroxylation of the feruloyl-CoA aromatic ring is followed by trans-cis isomerization of the side chain, and subsequent lactonization to close the ring and yield scopoletin. The mechanism of the E-Z isomerization step in the biosynthesis of coumarins varies between genera or even species, for being either light-dependent photoisomerization or light-independent enzyme catalyzed isomerization [PMID 19004461]. It is not clear what mechanism is involved in the above depicted scopoletin biosynthesis pathway in Arabidopsis.
